Protoporphyrin-IX biosynthesis in Pengzhenrongella frigida

Class: Porphyrin-containing compound metabolism. Proteins placed by automatic annotation (unreviewed entries).

Sub-pathway: 5-aminolevulinate from L-glutamyl-tRNA(Glu)
Step 1 of 2: glutamyl-tRNA reductase (EC 1.2.1.70). Genes: hemA (EUA98_10125, A0A4Q5MZG0)
  (S)-4-amino-5-oxopentanoate + tRNA(Glu) + NADP(+) = L-glutamyl-tRNA(Glu) + NADPH + H(+) [RHEA:12344]
Step 2 of 2: glutamate-1-semialdehyde 2,1-aminomutase (EC 5.4.3.8). Genes: hemL (EUA98_10100, A0A4Q5N503)
  (S)-4-amino-5-oxopentanoate = 5-aminolevulinate [RHEA:14265]

Sub-pathway: coproporphyrinogen-III from 5-aminolevulinate
Step 1 of 4: porphobilinogen synthase (EC 4.2.1.24). Genes: hemB (EUA98_10105, A0A4Q5MZ62)
  2 5-aminolevulinate = porphobilinogen + 2 H2O + H(+) [RHEA:24064]
Step 4 of 4: uroporphyrinogen decarboxylase (EC 4.1.1.37). Genes: hemE (EUA98_10120, A0A4Q5MZG1)
  uroporphyrinogen III + 4 H(+) = coproporphyrinogen III + 4 CO2 [RHEA:19865]
